Wybutosine-tRNA(Phe) biosynthesis in Acanthochromis polyacanthus

Class: tRNA modification. Proteins placed by automatic annotation (unreviewed entries).

Member: tRNA 4-demethylwyosine synthase (AdoMet-dependent) (EC 4.1.3.44). Genes: ENSAPOG00000014391.1 (A0A3Q1F4D1)
  N(1)-methylguanosine(37) in tRNA(Phe) + pyruvate + S-adenosyl-L-methionine = 4-demethylwyosine(37) in tRNA(Phe) + 5'-deoxyadenosine + L-methionine + CO2 + H2O [RHEA:36347]
Member: tRNA(Phe) 7-[(3-amino-3-carboxypropyl)-4-demethylwyosine(37)-N(4)]-methyltransferase (EC 2.1.1.282). Genes: ENSAPOG00000009462.1 (A0A3Q1G5Y6)
  4-demethyl-7-[(3S)-3-amino-3-carboxypropyl]wyosine(37) in tRNA(Phe) + S-adenosyl-L-methionine = 7-[(3S)-3-amino-3-carboxypropyl]wyosine(37) in tRNA(Phe) + S-adenosyl-L-homocysteine + H(+) [RHEA:36635]
Member: tRNA(Phe) [7-(3-amino-3-carboxypropyl)wyosine(37)-O]-methyltransferase (EC 2.1.1.290); tRNA(Phe) {7-[3-amino-3-(methoxycarbonyl)propyl]wyosine(37)-N}-methoxycarbonyltransferase (EC 2.3.1.231). Genes: ENSAPOG00000021703.1 (A0A3Q1FK59)
  7-[(3S)-3-amino-3-carboxypropyl]wyosine(37) in tRNA(Phe) + S-adenosyl-L-methionine = 7-[(3S)-(3-amino-3-methoxycarbonyl)propyl]wyosine(37) in tRNA(Phe) + S-adenosyl-L-homocysteine [RHEA:36903]
  7-[(3S)-(3-amino-3-methoxycarbonyl)propyl]wyosine(37) in tRNA(Phe) + S-adenosyl-L-methionine + CO2 = wybutosine(37) in tRNA(Phe) + S-adenosyl-L-homocysteine + 2 H(+) [RHEA:37119]
